Organism: Rattus norvegicus (translated from human by orthology)

Regulation collected from pathway and interaction resources:
A0A0G2JSI8 regulates transcription of [this gene product] [HTRIdb; PMID 20610535]
Ctnnb1 induces transcription of [this gene product] [TFactS; PMID 17273793]
Foxa1 regulates transcription of [this gene product] [ENCODE-distal, PAZAR, ReMap, DoRothEA confidence B; PMID 21572391]
Foxp3 regulates transcription of [this gene product] [HTRIdb; PMID 20554955]

Target: Fut8
Identifier: D4IGX4